UDP-D-apiose biosynthesis

Organism: Panicum hallii ("FIL2")
Source: Plant Reactome R-PHA-5654894; GO: UDP-D-apiose biosynthetic process (GO:0033352)

Inferred computationally, by protein orthology, from the curated rice pathway; names of forms and residue numbers follow that pathway's proteins.

Parent pathway: Carbohydrate metabolism

Steps:

Step 1. UDP-?-D-glucuronate [cytosol]->UDP-alpha-D-apiose [cytosol]
UDP-?-D-glucuronate + H+ => UDP-alpha-D-apiose + CO2
Takes place in: cytosol
Enzyme or catalyst: GQ55_5G004400, catalytic activity
Where:
  UDP-?-D-glucuronate = UDP-alpha-D-glucuronate(3-)

Genes (1): GQ55_5G004400